Organism: Arabidopsis halleri
Source: PlantRegMap
Method: promoter scan with the factor's binding motif, no further support

Genes with the motif in their promoter (103):
Araha.0049s0003, Araha.0049s0004, Araha.0074s0002, Araha.0074s0003, Araha.0283s0004, Araha.0408s0010, Araha.0550s0006, Araha.0764s0002, Araha.10203s0005, Araha.10203s0006, Araha.10249s0003, Araha.10461s0001, Araha.10522s0001, Araha.10590s0005, Araha.10736s0001, Araha.1122s0013, Araha.1131s0003, Araha.11372s0007, Araha.11737s0009, Araha.12073s0012, Araha.12210s0009, Araha.12291s0005, Araha.12619s0012, Araha.12795s0003, Araha.12798s0021,
Araha.13225s0001, Araha.13267s0008, Araha.13920s0003, Araha.13948s0001, Araha.14015s0002, Araha.1407s0006, Araha.14089s0002, Araha.1416s0008, Araha.14387s0011, Araha.14551s0001, Araha.14645s0001, Araha.1483s0008, Araha.15831s0002, Araha.15845s0001, Araha.1615s0003, Araha.1623s0004, Araha.16464s0002, Araha.16498s0001, Araha.16649s0002, Araha.17156s0003, Araha.17735s0002, Araha.18959s0001, Araha.18960s0001, Araha.19000s0001, Araha.1971s0014,
Araha.19888s0006, Araha.21010s0002, Araha.2224s0001, Araha.22264s0001, Araha.24857s0003, Araha.24867s0019, Araha.24955s0009, Araha.25089s0008, Araha.28706s0003, Araha.2977s0006, Araha.30530s0001, Araha.3093s0011, Araha.3093s0012, Araha.31186s0002, Araha.3271s0004, Araha.3287s0014, Araha.3362s0057, Araha.33639s0001, Araha.35043s0001, Araha.35185s0002, Araha.3523s0001, Araha.3659s0003, Araha.3696s0010, Araha.3974s0011, Araha.4066s0002,
Araha.41631s0001, Araha.4168s0013, Araha.42200s0001, Araha.43350s0001, Araha.45194s0003, Araha.47469s0001, Araha.47747s0001, Araha.49297s0001, Araha.5052s0016, Araha.5102s0006, Araha.52435s0002, Araha.52807s0001, Araha.56367s0003, Araha.5682s0001, Araha.5909s0003, Araha.6467s0008, Araha.6467s0009, Araha.6604s0006, Araha.68196s0003, Araha.7055s0003, Araha.7286s0002, Araha.7683s0011, Araha.7829s0001, Araha.7955s0008, Araha.7962s0005,
Araha.8413s0002, Araha.9369s0005, Araha.9678s0001

Regulon: Araha.7395s0009 targets
